# Protein homeostasis > ubiquitin-proteasome system > membrane-associated protein degradation > inner nuclear membrane-associated protein degradation (INMAD)

Organism: Trifolium pratense
Source: MapMan bin assignment (PLAZA 5.0)

Protein homeostasis > ubiquitin-proteasome system > membrane-associated protein degradation > inner nuclear membrane-associated protein degradation (INMAD) > substrate-to-CDC48 bridging factor (PUX3/4/5) (2):
- TPR.G13148
- TPR.G14456

Identifier: 19.2.4.5
Parent bin: Protein homeostasis > ubiquitin-proteasome system > membrane-associated protein degradation
Child terms with annotated genes: Protein homeostasis > ubiquitin-proteasome system > membrane-associated protein degradation > inner nuclear membrane-associated protein degradation (INMAD) > substrate-to-CDC48 bridging factor (PUX3/4/5) (2)
